# Folate transport and metabolism - Pseudomonas orientalis
KEGG pathway poi04981
Organism: Pseudomonas orientalis (Prokaryotes > Bacteria > other Gammaproteobacteria > Pseudomonas)
Derived from the reference map by orthology, which does not show that the pathway is active here.
Only part of this genome's gene assignments is listed here.
Class: Organismal Systems > Digestive system

Genes:
BOP93_24730: diacylglycerol kinase [K00287; EC 1.5.1.3]
glyA (BOP93_22415): serine hydroxymethyltransferase [K00600; EC 2.1.2.1]
